Organism: Jatropha curcas
Source: PlantRegMap
Method: promoter scan with the factor's binding motif, no further support

Genes with the motif in their promoter (907):
Jcr4S00916.30, Jcr4S00011.80, Jcr4S05023.10, Jcr4S02287.30, Jcr4S00083.140, Jcr4S00168.180, Jcr4S00851.20, Jcr4S02864.50, Jcr4S02388.30, Jcr4S16270.20, Jcr4S00182.110, Jcr4S16034.10, Jcr4U29226.30, Jcr4S16231.10, Jcr4S00842.10, Jcr4S01654.10, Jcr4S16213.10, Jcr4S04248.40, Jcr4S08604.10, Jcr4S00590.70, Jcr4S01214.30, Jcr4S13323.60, Jcr4S12750.10, Jcr4S00304.40, Jcr4S00110.100,
Jcr4S06186.10, Jcr4S13488.30, Jcr4S11450.20, Jcr4S00816.100, Jcr4S12671.10, Jcr4S10051.20, Jcr4S13185.10, Jcr4S06868.20, Jcr4U30891.20, Jcr4S02214.20, Jcr4S02103.10, Jcr4S00918.30, Jcr4S07782.30, Jcr4S02719.40, Jcr4S14239.30, Jcr4S15370.20, Jcr4U29863.10, Jcr4S20496.20, Jcr4S05279.10, Jcr4S13820.10, Jcr4S02283.20, Jcr4U31363.10, Jcr4S18738.20, Jcr4S01302.100, Jcr4S15272.10,
Jcr4S00295.170, Jcr4S04506.10, Jcr4S09563.20, Jcr4S13689.10, Jcr4S11016.10, Jcr4S01542.100, Jcr4S04717.30, Jcr4U29301.10, Jcr4S09623.10, Jcr4S00359.10, Jcr4S01590.130, Jcr4U28966.20, Jcr4S21288.20, Jcr4S01616.50, Jcr4S03388.60, Jcr4S20099.10, Jcr4S04655.30, Jcr4S05283.50, Jcr4U30616.10, Jcr4S07483.20, Jcr4S01884.50, Jcr4S04376.40, Jcr4S00357.30, Jcr4S02098.20, Jcr4S00175.70,
Jcr4S16924.20, Jcr4U30482.20, Jcr4S09731.30, Jcr4S16603.10, Jcr4S00227.10, Jcr4S00211.20, Jcr4S01867.20, Jcr4S25928.10, Jcr4U29232.10, Jcr4S08518.20, Jcr4S17182.20, Jcr4S15895.20, Jcr4S07797.10, Jcr4S08108.30, Jcr4S00449.20, Jcr4S03021.40, Jcr4S00027.60, Jcr4S02027.40, Jcr4U29711.10, Jcr4S12876.10, Jcr4S01355.60, Jcr4S02001.40, Jcr4S01474.130, Jcr4S00187.30, Jcr4U29208.20,
Jcr4S00184.160, Jcr4S11739.10, Jcr4S20057.20, Jcr4S00715.10, Jcr4S21344.20, Jcr4S20209.10, Jcr4S14193.10, Jcr4S00173.30, Jcr4S02989.60, Jcr4S15565.20, Jcr4S01443.10, Jcr4S00297.100, Jcr4S02521.40, Jcr4U30807.10, Jcr4S09411.10, Jcr4S00038.140, Jcr4S19280.10, Jcr4S02330.10, Jcr4S06628.30, Jcr4S00038.80, Jcr4S09184.20, Jcr4S15729.10, Jcr4U29163.10, Jcr4S27233.20, Jcr4S00958.50,
Jcr4S09354.10, Jcr4S21443.10, Jcr4S12569.10, Jcr4S12859.50, Jcr4S05114.30, Jcr4S03723.20, Jcr4S18993.10, Jcr4S00547.10, Jcr4S06957.20, Jcr4S04450.10, Jcr4S05038.20, Jcr4S00087.110, Jcr4S16834.10, Jcr4S00555.40, Jcr4S00672.80, Jcr4S04557.20, Jcr4S00022.140, Jcr4S00907.60, Jcr4U31140.10, Jcr4S01866.40, Jcr4S00021.240, Jcr4S00313.100, Jcr4S02565.20, Jcr4S00542.110, Jcr4U34732.10,
Jcr4S19257.10, Jcr4S06790.60, Jcr4S02139.40, Jcr4S01225.50, Jcr4S14046.10, Jcr4S08020.40, Jcr4U38951.10, Jcr4S13426.20, Jcr4S00072.110, Jcr4S05012.30, Jcr4S01914.30, Jcr4S10152.30, Jcr4S01251.20, Jcr4S01962.90, Jcr4S01749.30, Jcr4S01170.20, Jcr4S04246.20, Jcr4S26984.20, Jcr4S16086.30, Jcr4S00772.40, Jcr4S17744.20, Jcr4S10245.10, Jcr4S00366.20, Jcr4S01429.70, Jcr4S02965.20,
Jcr4S11255.30, Jcr4S00083.130, Jcr4S05188.50, Jcr4S02039.60, Jcr4S00030.30, Jcr4S06151.40, Jcr4S26566.20, Jcr4S11809.10, Jcr4S02910.60, Jcr4S05605.30, Jcr4S00197.150, Jcr4S00155.80, Jcr4S00121.50, Jcr4S09358.20, Jcr4S00021.130, Jcr4S00155.100, Jcr4S09154.20, Jcr4S03670.30, Jcr4S00132.120, Jcr4S13810.30, Jcr4S01653.30, Jcr4S06811.40, Jcr4S00089.70, Jcr4S21842.20, Jcr4S00034.60,
Jcr4S00633.60, Jcr4S10330.30, Jcr4S01208.20, Jcr4S00572.70, Jcr4S03393.10, Jcr4S05199.30, Jcr4S00208.300, Jcr4S03318.10, Jcr4S02314.40, Jcr4S00577.90, Jcr4S04947.10, Jcr4S00474.30, Jcr4S01683.40, Jcr4S00349.10, Jcr4S26988.10, Jcr4S02722.10, Jcr4U29201.10, Jcr4S12982.20, Jcr4S15516.10, Jcr4S09802.20, Jcr4S15998.10, Jcr4S01885.10, Jcr4S03404.10, Jcr4S26600.30, Jcr4S01416.130,
Jcr4S02541.70, Jcr4S03698.40, Jcr4S25527.10, Jcr4S09697.10, Jcr4S00946.10, Jcr4S04925.50, Jcr4S23656.10, Jcr4S08016.20, Jcr4S00269.10, Jcr4S00247.120, Jcr4S15883.10, Jcr4S01518.30, Jcr4S00394.10, Jcr4S00190.90, Jcr4S16362.10, Jcr4S08055.30, Jcr4S02153.40, Jcr4S18311.20, Jcr4S02112.50, Jcr4S01963.30, Jcr4S02545.10, Jcr4S03497.20, Jcr4S03335.20, Jcr4U31166.10, Jcr4S19393.20,
Jcr4S22412.10, Jcr4S18848.10, Jcr4S00605.90, Jcr4S19789.30, Jcr4S21380.10, Jcr4S06738.10, Jcr4S00570.120, Jcr4S02912.30, Jcr4S01762.50, Jcr4S07442.20, Jcr4S00905.30, Jcr4S03704.20, Jcr4U29919.10, Jcr4U35266.20, Jcr4S01994.50, Jcr4S02438.10, Jcr4S07494.70, Jcr4S01666.80, Jcr4S01274.50, Jcr4S19775.20, Jcr4S08521.20, Jcr4S01301.30, Jcr4S00252.90, Jcr4S10456.10, Jcr4S04595.10,
Jcr4S09425.10, Jcr4S15642.20, Jcr4S07174.20, Jcr4S04243.30, Jcr4S00326.60, Jcr4S05815.50, Jcr4S07539.40, Jcr4S17700.10, Jcr4S15692.10, Jcr4S16724.10, Jcr4S00192.90, Jcr4S17057.20, Jcr4S05312.20, Jcr4S00466.60, Jcr4S02581.40, Jcr4S25519.20, Jcr4S12201.10, Jcr4S03524.40, Jcr4S04524.10, Jcr4S28276.10, Jcr4S05593.40, Jcr4S06101.20, Jcr4S02548.50, Jcr4S03983.10, Jcr4S03945.40,
Jcr4S00508.10, Jcr4S00098.180, Jcr4S03403.20, Jcr4S15967.20, Jcr4S01187.10, Jcr4S23249.10, Jcr4S13315.20, Jcr4S00381.100, Jcr4S03240.50, Jcr4S11127.10, Jcr4S00866.90, Jcr4U37907.10, Jcr4S02643.30, Jcr4S04149.50, Jcr4S07327.10, Jcr4S02861.20, Jcr4S01406.50, Jcr4S00096.150, Jcr4S01858.20, Jcr4S04623.30, Jcr4U30760.10, Jcr4S00338.20, Jcr4S00100.170, Jcr4U30956.10, Jcr4S06356.10,
Jcr4S00166.110, Jcr4U31048.20, Jcr4S00065.70, Jcr4S02530.10, Jcr4S27512.10, Jcr4S01894.10, Jcr4S24285.10, Jcr4S00061.90, Jcr4S01770.70, Jcr4S01906.30, Jcr4S10541.10, Jcr4S01586.60, Jcr4S00534.50, Jcr4S02537.40, Jcr4S05335.10, Jcr4S25692.20, Jcr4S18381.10, Jcr4S00197.30, Jcr4S23109.10, Jcr4S10441.10, Jcr4S00253.140, Jcr4S01459.10, Jcr4S00118.160, Jcr4S09500.10, Jcr4S16242.10,
Jcr4S24221.10, Jcr4S15102.40, Jcr4S00750.70, Jcr4S10317.20, Jcr4S07274.20, Jcr4S27802.10, Jcr4S13928.20, Jcr4S02039.40, Jcr4S15981.20, Jcr4S00103.30, Jcr4S05641.40, Jcr4S02845.10, Jcr4S04674.20, Jcr4S27222.10, Jcr4S02582.20, Jcr4S00672.30, Jcr4S00003.420, Jcr4S01214.60, Jcr4S21498.10, Jcr4S09221.20, Jcr4S00868.120, Jcr4U29193.10, Jcr4S02473.10, Jcr4S05085.50, Jcr4S05877.20,
Jcr4S01724.50, Jcr4S01496.20, Jcr4U31451.10, Jcr4S00641.30, Jcr4S00441.70, Jcr4S02603.10, Jcr4S00675.20, Jcr4S08919.10, Jcr4S09202.10, Jcr4S17173.50, Jcr4S02197.20, Jcr4S06300.20, Jcr4S25519.10, Jcr4S08090.10, Jcr4S00874.50, Jcr4S05331.10, Jcr4S17045.10, Jcr4S17597.10, Jcr4S19827.20, Jcr4S01850.70, Jcr4S11855.20, Jcr4S11136.10, Jcr4S02094.10, Jcr4U29681.10, Jcr4S13343.20,
Jcr4U31032.10, Jcr4S04220.50, Jcr4S06982.20, Jcr4S00314.100, Jcr4S13013.30, Jcr4S13196.10, Jcr4S07887.60, Jcr4S00300.40, Jcr4S07047.10, Jcr4S01895.30, Jcr4S00401.90, Jcr4S25697.10, Jcr4S01764.30, Jcr4S01764.50, Jcr4S01341.50, Jcr4S00672.110, Jcr4S00261.30, Jcr4S04670.20, Jcr4S02786.50, Jcr4S08015.20, Jcr4S10259.20, Jcr4S06116.30, Jcr4S00146.140, Jcr4S00996.20, Jcr4S15367.10,
Jcr4S00584.70, Jcr4S00730.90, Jcr4S12978.10, Jcr4S04717.70, Jcr4S17749.10, Jcr4S10696.30, Jcr4S03879.20, Jcr4S13423.10, Jcr4S04530.30, Jcr4S00501.60, Jcr4S01528.50, Jcr4U36293.10, Jcr4S04563.10, Jcr4S00691.20, Jcr4S00760.60, Jcr4S01534.10, Jcr4S02292.30, Jcr4S03522.50, Jcr4S26377.10, Jcr4S00074.90, Jcr4S15886.10, Jcr4S05691.40, Jcr4U29915.10, Jcr4S00179.70, Jcr4S15152.10,
Jcr4S09795.10, Jcr4S03938.20, Jcr4S00412.80, Jcr4S05038.10, Jcr4S01936.80, Jcr4S06333.30, Jcr4S01269.70, Jcr4S08431.30, Jcr4S01217.30, Jcr4S00044.40, Jcr4S00587.90, Jcr4S00155.30, Jcr4S01921.10, Jcr4S03689.20, Jcr4S02669.60, Jcr4S00481.30, Jcr4S03689.10, Jcr4S06081.20, Jcr4S06898.80, Jcr4S00170.200, Jcr4S27935.10, Jcr4S11450.10, Jcr4S01261.30, Jcr4S08055.20, Jcr4S00614.20,
Jcr4S20074.20, Jcr4S15600.10, Jcr4S02200.20, Jcr4S00408.10, Jcr4S00520.130, Jcr4S00776.10, Jcr4S06366.30, Jcr4S07158.20, Jcr4S13516.40, Jcr4S00224.90, Jcr4S08971.30, Jcr4S00225.100, Jcr4S00053.310, Jcr4U31197.20, Jcr4U29707.10, Jcr4S00418.40, Jcr4S05645.20, Jcr4S18892.10, Jcr4S03135.10, Jcr4S08217.20, Jcr4S00080.60, Jcr4S05795.10, Jcr4S03999.20, Jcr4S05672.10, Jcr4S01363.50,
Jcr4S02314.30, Jcr4S03581.10, Jcr4S00398.110, Jcr4S06097.10, Jcr4S03571.20, Jcr4S02854.10, Jcr4S00046.10, Jcr4S03056.20, Jcr4S06267.50, Jcr4S15381.30, Jcr4S06971.30, Jcr4S01424.10, Jcr4S08404.10, Jcr4S13133.20, Jcr4S13979.10, Jcr4S06761.50, Jcr4S01214.20, Jcr4S09741.10, Jcr4S06031.10, Jcr4S13917.30, Jcr4S01404.60, Jcr4S13209.20, Jcr4S03990.10, Jcr4S06045.40, Jcr4U31847.10,
Jcr4S15982.20, Jcr4S07447.20, Jcr4S00170.80, Jcr4S08849.20, Jcr4S00850.30, Jcr4S25527.20, Jcr4S04785.10, Jcr4S00830.10, Jcr4S20871.10, Jcr4S00849.10, Jcr4S16994.40, Jcr4S01763.60, Jcr4S09122.20, Jcr4S03944.50, Jcr4S22362.20, Jcr4S00977.70, Jcr4S01220.70, Jcr4S11523.20, Jcr4S00126.90, Jcr4S01056.20, Jcr4U31319.20, Jcr4S23164.10, Jcr4S07097.10, Jcr4S00435.60, Jcr4S00412.30,
Jcr4S26646.10, Jcr4S00057.310, Jcr4S07034.10, Jcr4S01475.30, Jcr4S07610.10, Jcr4S04186.20, Jcr4S01008.10, Jcr4S11095.10, Jcr4U33257.20, Jcr4S12360.10, Jcr4S00405.40, Jcr4S16369.10, Jcr4S16457.30, Jcr4S01276.40, Jcr4S03546.60, Jcr4S00259.100, Jcr4S03023.50, Jcr4S26430.20, Jcr4S09743.30, Jcr4S02741.20, Jcr4S00132.210, Jcr4S00603.80, Jcr4S00405.60, Jcr4U29104.20, Jcr4S11127.20,
Jcr4S02881.30, Jcr4S04149.40, Jcr4S08628.10, Jcr4S02283.10, Jcr4S03053.10, Jcr4S09664.20, Jcr4U29883.10, Jcr4S04672.10, Jcr4S00661.60, Jcr4S00141.170, Jcr4S05689.40, Jcr4S03988.10, Jcr4S00103.140, Jcr4S01547.30, Jcr4S07385.10, Jcr4S00917.40, Jcr4S03720.30, Jcr4S10927.30, Jcr4S00121.60, Jcr4S02652.70, Jcr4S12494.20, Jcr4S00593.40, Jcr4S00503.20, Jcr4S00370.40, Jcr4S00583.90,
Jcr4S01495.10, Jcr4S20831.10, Jcr4S00811.70, Jcr4S00027.160, Jcr4S13297.20, Jcr4S00266.100, Jcr4S08271.10, Jcr4S00003.350, Jcr4S00112.40, Jcr4S00101.160, Jcr4S01709.30, Jcr4S05404.40, Jcr4S01644.60, Jcr4S00066.10, Jcr4S02112.40, Jcr4S13256.10, Jcr4S02030.20, Jcr4U32205.10, Jcr4S01302.70, Jcr4S02150.20, Jcr4S16360.20, Jcr4S00801.20, Jcr4S00327.20, Jcr4U31366.10, Jcr4S02869.80,
Jcr4U30885.10, Jcr4S00106.60, Jcr4S18727.10, Jcr4U29020.20, Jcr4S00313.140, Jcr4S01345.30, Jcr4S06051.20, Jcr4S05871.10, Jcr4S00003.360, Jcr4S08858.10, Jcr4S05588.30, Jcr4S00409.60, Jcr4S04095.30, Jcr4S00208.290, Jcr4S07993.20, Jcr4S01942.30, Jcr4S00100.190, Jcr4S00002.400, Jcr4S12275.30, Jcr4U36956.10, Jcr4S02222.40, Jcr4S09141.20, Jcr4S00853.60, Jcr4S00117.190, Jcr4S08101.30,
Jcr4S00385.130, Jcr4S00418.60, Jcr4U31312.10, Jcr4S09348.40, Jcr4S01251.30, Jcr4U31394.20, Jcr4S07615.10, Jcr4S09417.10, Jcr4S25978.10, Jcr4S02446.10, Jcr4S03929.10, Jcr4S03835.20, Jcr4S16995.30, Jcr4S01157.10, Jcr4S06312.10, Jcr4S00560.80, Jcr4S03386.10, Jcr4S02057.70, Jcr4S28232.20, Jcr4S01393.30, Jcr4S00300.50, Jcr4S00091.10, Jcr4U30944.20, Jcr4S00277.80, Jcr4S26407.50,
Jcr4S01637.30, Jcr4S11436.20, Jcr4S01567.120, Jcr4S01543.10, Jcr4S13211.10, Jcr4U32489.10, Jcr4S01470.70, Jcr4S03760.10, Jcr4S01088.20, Jcr4S07159.10, Jcr4S06655.30, Jcr4S01921.40, Jcr4S00366.40, Jcr4S03707.10, Jcr4S00820.50, Jcr4S05816.10, Jcr4S04110.20, Jcr4S00090.130, Jcr4S09122.50, Jcr4S20114.10, Jcr4S02334.30, Jcr4S00085.60, Jcr4S07837.10, Jcr4S04178.30, Jcr4S11021.20,
Jcr4S21401.10, Jcr4S01274.60, Jcr4S13064.10, Jcr4S00313.130, Jcr4S04549.30, Jcr4S22694.10, Jcr4S03352.30, Jcr4S00818.120, Jcr4S11070.50, Jcr4S20177.10, Jcr4S00459.120, Jcr4S00008.110, Jcr4S03468.40, Jcr4S13164.20, Jcr4S00637.10, Jcr4S12839.30, Jcr4U29908.10, Jcr4S01740.30, Jcr4S13808.10, Jcr4S00021.40, Jcr4S00149.30, Jcr4S00177.140, Jcr4S00031.240, Jcr4S20545.10, Jcr4S20615.10,
Jcr4S00096.220, Jcr4U30767.10, Jcr4S17365.20, Jcr4S02880.50, Jcr4S15478.10, Jcr4S04355.70, Jcr4S04430.10, Jcr4S00005.160, Jcr4S01542.10, Jcr4S05382.20, Jcr4S00087.50, Jcr4S25433.10, Jcr4U35415.10, Jcr4S01102.20, Jcr4S01883.30, Jcr4S21237.10, Jcr4S01285.140, Jcr4S03605.30, Jcr4U31023.10, Jcr4S00583.110, Jcr4S11416.10, Jcr4S01701.30, Jcr4S00066.240, Jcr4S00862.70, Jcr4S26568.10,
Jcr4S01404.10, Jcr4U29790.10, Jcr4S11081.20, Jcr4S01285.150, Jcr4S26812.30, Jcr4S19776.10, Jcr4S01306.50, Jcr4S00964.90, Jcr4S01788.40, Jcr4S00836.100, Jcr4S10259.30, Jcr4S13662.10, Jcr4S08335.20, Jcr4S27156.30, Jcr4S01416.40, Jcr4S01732.30, Jcr4S00703.30, Jcr4S01993.50, Jcr4S01070.60, Jcr4S00115.50, Jcr4S04362.20, Jcr4S00617.130, Jcr4S02298.20, Jcr4S00063.60, Jcr4S03149.70,
Jcr4U32910.10, Jcr4S00052.120, Jcr4S00955.30, Jcr4S04617.20, Jcr4S01242.60, Jcr4S00522.10, Jcr4S01295.10, Jcr4S00934.50, Jcr4S01359.20, Jcr4S21217.20, Jcr4S01763.50, Jcr4S00079.120, Jcr4S26600.20, Jcr4S13351.10, Jcr4S05374.20, Jcr4U37924.10, Jcr4S00112.30, Jcr4S05762.30, Jcr4S03897.10, Jcr4S10534.10, Jcr4S06586.20, Jcr4S16138.20, Jcr4S03996.10, Jcr4S04144.30, Jcr4S00703.20,
Jcr4S03900.10, Jcr4S02558.40, Jcr4S19759.20, Jcr4S00271.30, Jcr4S00213.40, Jcr4S00013.180, Jcr4S01352.90, Jcr4S01728.10, Jcr4S01363.40, Jcr4S13983.20, Jcr4S15587.10, Jcr4S20590.10, Jcr4S05620.10, Jcr4S01198.30, Jcr4S00721.50, Jcr4S01242.20, Jcr4S03038.10, Jcr4U31731.10, Jcr4S00677.90, Jcr4S24883.10, Jcr4S01962.10, Jcr4S16987.30, Jcr4S00566.20, Jcr4S01174.60, Jcr4S07286.20,
Jcr4S19976.10, Jcr4S06855.10, Jcr4S01176.30, Jcr4S01219.10, Jcr4S02245.60, Jcr4S24271.10, Jcr4S06482.60, Jcr4S08310.10, Jcr4S05252.40, Jcr4S00235.80, Jcr4S20369.20, Jcr4S00332.60, Jcr4S00938.70, Jcr4S13343.10, Jcr4S00194.40, Jcr4S01071.60, Jcr4S16409.20, Jcr4S02962.20, Jcr4S02999.60, Jcr4S12576.10, Jcr4S00313.50, Jcr4S00367.120, Jcr4S01478.80, Jcr4S01985.60, Jcr4S04626.30,
Jcr4S00872.20, Jcr4S16812.20, Jcr4S02230.40, Jcr4S03390.20, Jcr4S17823.20, Jcr4S13553.10, Jcr4S09658.20, Jcr4S20099.20, Jcr4S01180.60, Jcr4S00478.30, Jcr4S16950.20, Jcr4S01673.30, Jcr4S00344.30, Jcr4S26949.10, Jcr4S21106.10, Jcr4S09326.30, Jcr4S26566.10, Jcr4S16590.10, Jcr4S01788.20, Jcr4S00412.70, Jcr4S02525.30, Jcr4S00795.100, Jcr4S00529.40, Jcr4S00170.110, Jcr4S21010.10,
Jcr4U29414.20, Jcr4S04448.10, Jcr4S02261.30, Jcr4S07823.20, Jcr4S05003.20, Jcr4S10732.10, Jcr4S01214.50, Jcr4S03029.40, Jcr4S05645.10, Jcr4S00866.20, Jcr4S00080.40, Jcr4S09350.30, Jcr4S23161.10, Jcr4S03516.30, Jcr4S00323.40, Jcr4S00102.10, Jcr4S17891.10, Jcr4S00108.250, Jcr4S00898.60, Jcr4S01217.40, Jcr4S03171.50, Jcr4S05660.30, Jcr4S05186.20, Jcr4S00147.20, Jcr4S03071.40,
Jcr4S22320.20, Jcr4S02999.50, Jcr4S00516.80, Jcr4S06042.30, Jcr4S06094.20, Jcr4S00408.100, Jcr4S05739.30

Regulon: Jcr4S00027.270 targets
